Organism: Tuber melanosporum Mel28. Proteins placed by automatic annotation (unreviewed entries).

Other members. Genes: GSTUM_00003834001 (D5G3W8), GSTUM_00001025001 (D5GDH7), GSTUM_00010487001 (D5GM20)

Pathway: oxidative phosphorylation (energy metabolism) in Tuber melanosporum Mel28.
